gibberellin biosynthesis I (non C-3, non C-13 hydroxylation)

Organism: Oryza punctata
Source: OpunctataCyc enzyme list, placed on PMN pathways by enzyme name (computationally predicted pathway/genome database)

Steps:
1. gibberellin A12 + 2-oxoglutarate + dioxygen => gibberellin A15 (open lactone form) + succinate + CO2 (EC 1.14.11; RXN1F-162)
   enzyme: (gibberellin-12), 2-oxoglutarate:oxygen oxidoreductase, encoded by OPUNC08G07320, OPUNC07G04260
2. gibberellin A15 (open lactone form) + dioxygen + 2-oxoglutarate => gibberellin A24 + H2O + CO2 + succinate (EC 1.14.11; RXN1F-163)
   enzyme: (gibberellin-15), 2-oxoglutarate:oxygen oxidoreductase, encoded by OPUNC08G07320, OPUNC07G04260
3. gibberellin A24 + dioxygen + 2-oxoglutarate => H+ + gibberellin A9 + 2 CO2 + succinate (EC 1.14.11; RXN1F-164)
   enzyme: (gibberellin-24), 2-oxoglutarate:oxygen oxidoreductase, encoded by OPUNC08G07320, OPUNC01G29790, OPUNC02G26790, OPUNC04G21670, OPUNC07G04260
4. gibberellin A9 + 2-oxoglutarate + dioxygen => gibberellin A4 + succinate + CO2 (EC 1.14.11; RXN1F-165)
   no enzyme is linked to this step in the database
5. gibberellin A24 + 2-oxoglutarate + dioxygen => H+ + gibberellin A25 + CO2 + succinate (EC 1.14.11; RXN1F-99)
   no enzyme is linked to this step in the database
   follows step 2
6. gibberellin A25 + 2-oxoglutarate + dioxygen => gibberellin A13 + succinate + CO2 (EC 1.14.11; RXN-6541)
   no enzyme is linked to this step in the database
7. gibberellin A24 + 2-oxoglutarate + dioxygen => gibberellin A36 + succinate + CO2 (EC 1.14.11; RXN-6523)
   no enzyme is linked to this step in the database
   follows step 2

Genes (5): OPUNC08G07320, OPUNC07G04260, OPUNC01G29790, OPUNC02G26790, OPUNC04G21670

Identifier: PWY-5070
Synonyms: gibberellin biosynthesis I (late C-3 hydroxylation); gibberellin biosynthesis I (late C-13 hydroxylation)
Pathway class: Gibberellin biosynthesis
Linked pathways: gibberellin A12 -> GA12 biosynthesis
Evidence in the reference record: experimental
References: PMID 5638147, 11986764, 15075394

Summary (from the reference record of this pathway):
General Information: At the time of this review, 136 fully characterized gibberellins (starting with GA1 [PMID 5638147]) have been identified in more than a hundred vascular plant species, seven bacteria and seven fungi [PMID 11986764]. Of these gibberellins only a few have biological activity. Many of the GAs identified early in the history of the discovery of these hormones are the ones which possess the highest biological activity. These include GA1, GA3, GA4, GA5, GA6 and GA7. GA1 is the most active GA for stem elongation in Zea mays and Pisum sativum, while GA4 is the most active GA in Cucurbitaceae and in Arabidopsis thaliana. GA3 (gibberellic acid), on the other hand, has been identified in more than 40 plants and is the major GA in the fungus Gibberella fujikuroi. GA3 is used commercially to promote seed germination, stem elongation and fruit growth. In Lolium, GA5 and GA6 have been shown to enhance flowering, whilst GA1 and GA4 enhanced stem elongation [PMID 12475622]. Gibberellins are diterpenes which, in higher plants, are synthesized in the plastids from glyceraldehyde-3-phosphate and pyruvate via the isopentenyl diphosphate (IPP). They all have either 19 or 20 carbon units grouped into either four or five ring systems (see C20 skeleton and C19 skeleton, respectively). The fifth ring is a lactone ring. GAs containing a tetracyclic ent-gibberellane structure (C20 skeleton) are called C20-GAs, whereas GAs containing a pentacyclic 20-nor-ent-gibberellane structure (C19 skeleton) are called C19-GAs. C20-GAs do not usually have biological activity but can be metabolized to active C19-GAs (note that not all C19-GAs are bioactive). Gibberellins are believed to be synthesized in young tissues of the shoot and also the developing seed. It is uncertain whether young root tissues also produce gibberellins. There is also some evidence that leaves may be the source of some biosynthesis. Active gibberellins show many physiological effects, each depending on the type of gibberellin present as well as the species of plant. Some of the physiological processes stimulated by gibberellins are: i) stimulation of stem elongation by stimulating cell division and elongation, ii) stimulation of bolting/flowering in response to long days, iii) interruption of seed dormancy in plants requiring stratification or light to induce germination, iv) stimulation of enzyme production (α-amylases) in germinating cereal grains for mobilization of seed reserves, v) induction of maleness in dioecious flowers (sex expression), vi) parthenocarpic (seedless) fruit development, and vii) delay of senescence in leaves and citrus fruits. Certain commercial chemicals which are used to stunt growth do so in part because they block the synthesis of gibberellins. Some of these chemicals are phosphon D, amo-1618, cycocel, ancymidol and paclobutrazol (more inhibitors of GA biosynthesis can be found in ). During active growth, the plant will maintain giberellin homeostasis by metabolizing most gibberellins by rapid hydroxylation to inactive conjugates. Active gibberellin A3 is degraded much slower which helps to explain the symptoms observed in the disease bakanae caused by the rice pathogen Gibberella fujikuroi. This pathogen produces large amounts of GA3 which it secretes. Inactive conjugates might be stored or translocated via the phloem and xylem before their release (activation) at the proper time and in the proper tissue. This Pathways: GA12, the first true gibberellin is synthesized in plastids (see GA12 biosynthesis). It is then further oxidized in the cytosol to a wide range of gibberellins. Depending on the sequence of hydroxylation at the 3β- and 13-positions, parallel pathways branch from GA12 to the C19-GAs, the number and prevalence of these branch pathways varying from species to species. The presence of the non 3, 13-hydroxylation branch pathway (also known as late 3, 13-hydroxylation), a pathway originating from GA12 and leading to the hydroxylated C19 GA4 has been demonstrated in many species including rice, wheat and Arabidopsis thaliana [PMID 15075394, 16160850, 2236013]. Enzymes: The reactions of this pathway are catalyzed by 2-oxoglutarate-dependent dioxygenases. The first enzyme, gibberellin 20-oxidase, catalyzes the removal of C-20, thereby forming the C19-skeleton in GA4. This enzyme performs the sequential oxidation of C-20 to the alcohol and aldehyde, followed by the removal of the C atom through formation of the 4, 10-lactone ring. The alcohol intermediate (GA15) must be in its open lactone form (free alcohol) to be catalyzed by the enzyme. It is however extracted from plants in its closed δ-lactone form (gibberellin A15 (closed lactone form)) which is no longer oxidized by GA20-oxidases. Although it is not certain whether this form occurs naturally in planta or is an artifact of the extraction procedure, it is interesting to note that spinach cell-free extracts contain an enzyme able to catalyze the conversion of the δ-lactone form to its free alcohol form. Additional oxidation reactions leading to the formation of growth-active GAs such as GA4 are performed by gibberellin 3-oxidases which, depending on the species, are varyingly regiospecific.
